A KEGG organism pathway
Organism: Cognatishimia activa (Prokaryotes > Bacteria > Alphaproteobacteria > Cognatishimia)
Projected from a reference pathway through KEGG orthologs, so not all of it need apply to this organism.
Only part of this genome's gene assignments is listed here.

Genes:
- pnp (HZ995_07435): polyribonucleotide nucleotidyltransferase [K00962; EC 2.7.7.8]
- eno (HZ995_13880): enolase 1/2/3 [K01689; EC 4.2.1.11]
- rho (HZ995_06195): transcription termination factor Rho [K03628]
- recQ (HZ995_07130): ATP-dependent DNA helicase RecQ [K03654; EC 5.6.2.4]
- hfq (HZ995_15005): host factor-I protein [K03666]
- dnaK (HZ995_05900): molecular chaperone DnaK [K04043]
- groL (HZ995_02560): chaperonin GroEL [K04077; EC 5.6.1.7]
- HZ995_13900: DEAD/DEAH box helicase [K11927; EC 5.6.2.7]
- rnr (HZ995_08070): ribonuclease R [K12573; EC 3.1.13.1]
- ppk2 (HZ995_15155): polyphosphate kinase [K22468; EC 2.7.4.34]

Name of this pathway: RNA degradation - Cognatishimia activa
KEGG pathway cact03018
Class: Genetic Information Processing > Folding, sorting and degradation
